A KEGG organism pathway
Organism: Pseudoalteromonas phenolica (Prokaryotes > Bacteria > other Gammaproteobacteria > Pseudoalteromonas)
Projected from a reference pathway through KEGG orthologs, so not all of it need apply to this organism.

[Reaction sequence 1]
1. L-Tyrosine <=> 3-(4-Hydroxyphenyl)pyruvate. L-Tyrosine + 2-Oxoglutarate <=> 3-(4-Hydroxyphenyl)pyruvate + L-Glutamate (R00734, EC 2.6.1.1, 2.6.1.9). Catalysed by aspartate aminotransferase: PP2015_2498; histidinol-phosphate aminotransferase: PP2015_4192.
2. 3-(4-Hydroxyphenyl)pyruvate => Homogentisate. 3-(4-Hydroxyphenyl)pyruvate + Oxygen <=> Homogentisate + CO2 (R02521, EC 1.13.11.27). Catalysed by 4-hydroxyphenylpyruvate dioxygenase: PP2015_1010.
3. Homogentisate => 4-Maleylacetoacetate. Homogentisate + Oxygen <=> 4-Maleylacetoacetate (R02519, EC 1.13.11.5). Catalysed by homogentisate 1,2-dioxygenase: PP2015_4129.
4. 4-Maleylacetoacetate <=> 4-Fumarylacetoacetate (R03181, EC 5.2.1.2). Catalysed by maleylacetoacetate isomerase: PP2015_4128.
5. 4-Fumarylacetoacetate => Acetoacetate + Fumarate. Acetoacetate + Fumarate <=> 4-Fumarylacetoacetate + H2O (R01364, EC 3.7.1.2). Catalysed by fumarylacetoacetase: PP2015_1009.

[Further reactions]
5-Carboxymethyl-2-hydroxymuconate <=> 5-Carboxy-2-oxohept-3-enedioate (R04379, EC 5.3.3.10). Catalysed by 5-carboxymethyl-2-hydroxymuconate isomerase: PP2015_1456, PP2015_2813.
Succinate semialdehyde => Succinate. Succinate semialdehyde + NAD+ + H2O <=> Succinate + NADH + H+ (R00713, EC 1.2.1.16). Catalysed by succinate-semialdehyde dehydrogenase / glutarate-semialdehyde dehydrogenase: PP2015_2900.
Succinate semialdehyde => Succinate. Succinate semialdehyde + NADP+ + H2O <=> Succinate + NADPH + H+ (R00714, EC 1.2.1.16, 1.2.1.79). Catalysed by succinate-semialdehyde dehydrogenase / glutarate-semialdehyde dehydrogenase: PP2015_2900.
3,4-Dihydroxyphenylethyleneglycol <=> 3,4-Dihydroxymandelaldehyde. 3,4-Dihydroxyphenylethyleneglycol + NAD+ <=> 3,4-Dihydroxymandelaldehyde + NADH + H+ (R04880, EC 1.1.1.1). Catalysed by S-(hydroxymethyl)glutathione dehydrogenase / alcohol dehydrogenase: PP2015_3317; alcohol dehydrogenase, propanol-preferring: PP2015_2196; alcohol dehydrogenase: PP2015_2432.

Name of this pathway: Tyrosine metabolism - Pseudoalteromonas phenolica
KEGG pathway pphe00350
Class: Metabolism > Amino acid metabolism
